# Glycosphingolipid biosynthesis - ganglio series - Melampsora larici-populina
KEGG pathway mlr00604
Organism: Melampsora larici-populina (Eukaryotes > Fungi > Basidiomycetes > Pucciniomycetes)
Projected from a reference pathway through KEGG orthologs, so not all of it need apply to this organism.
Class: Metabolism > Glycan biosynthesis and metabolism

## Reactions
GM2 => GM3. GM2 + H2O <=> GM3 + N-Acetyl-D-galactosamine (R06004, EC 3.2.1.52). Catalysed by hexosaminidase: MELLADRAFT_117053, MELLADRAFT_37407.

## Other genes on the map
MELLADRAFT_35703: hypothetical protein [K03372; EC 2.3.1.-]
